Prephenate biosynthesis in Leptothrix cholodnii SP-6

Class: Metabolic intermediate biosynthesis. Proteins placed by automatic annotation (unreviewed entries).

Sub-pathway: prephenate from chorismate
Step 1 of 1: chorismate mutase (EC 5.4.99.5); prephenate dehydratase (EC 4.2.1.51). Genes: Lcho_0961 (B1Y2L7)
  chorismate = prephenate [RHEA:13897]
  prephenate + H(+) = 3-phenylpyruvate + CO2 + H2O [RHEA:21648]
